Organism: Puccinia graminis f. sp. tritici CRL 75-36-700-3. Proteins placed by automatic annotation (unreviewed entries).

Member: lycopene beta-cyclase (EC 5.5.1.19); 15-cis-phytoene synthase (EC 2.5.1.32). Genes: PGTG_11907 (E3KMM6)
  all-trans-lycopene = gamma-carotene [RHEA:32219]
  gamma-carotene = all-trans-beta-carotene [RHEA:32239]
  2 (2E,6E,10E)-geranylgeranyl diphosphate = 15-cis-phytoene + 2 diphosphate [RHEA:34475]

Pathway: beta-carotene biosynthesis (carotenoid biosynthesis) in Puccinia graminis f. sp. tritici CRL 75-36-700-3.
